Mismatch repair - Burkholderia thailandensis E254
KEGG pathway bthe03430
Organism: Burkholderia thailandensis E254 (Prokaryotes > Bacteria > Betaproteobacteria > Burkholderia)
Projected from a reference pathway through KEGG orthologs, so not all of it need apply to this organism.
Class: Genetic Information Processing > Replication and repair

DNA mismatch repair (MMR) is a highly conserved biological pathway that plays a key role in maintaining genomic stability. MMR corrects DNA mismatches generated during DNA replication, thereby preventing mutations from becoming permanent in dividing cells. MMR also suppresses homologous recombination and was recently shown to play a role in DNA damage signaling. Defects in MMR are associated with genome-wide instability, predisposition to certain types of cancer including HNPCC, resistance to certain chemotherapeutic agents, and abnormalities in meiosis and sterility in mammalian systems. The Escherichia coli MMR pathway has been extensively studied and is well characterized. In E. coli, the mismatch-activated MutS-MutL-ATP complex licenses MutH to incise the nearest unmethylated GATC sequence. UvrD and an exonuclease generate a gap. This gap is filled by pol III and DNA ligase. The GATC sites are then methylated by Dam. Several human MMR proteins have been identified based on their homology to E. coli MMR proteins. These include human homologs of MutS and MutL. Although E. coli MutS and MutL proteins are homodimers, human MutS and MutL homologs are heterodimers. The role of hemimethylated dGATC sites as a signal for strand discrimination is not conserved from E. coli to human. Human MMR is presumed to be nick-directed in vivo, and is thought to discriminate daughter and template strands using a strand-specific nick.

Genes:
  mutS (BTN_3152): DNA mismatch repair protein MutS [K03555]
  mutL (BTN_376): DNA mismatch repair MutL family protein [K03572]
  BTN_2381: uvrD/REP helicase N-terminal domain protein [K03657; EC 5.6.2.4]
  BTN_2467: uvrD/REP helicase N-terminal domain protein [K03657; EC 5.6.2.4]
  xseA (BTN_1750): exodeoxyribonuclease VII, large subunit [K03601; EC 3.1.11.6]
  xseB (BTN_5393): exodeoxyribonuclease VII, small subunit [K03602; EC 3.1.11.6]
  recJ (BTN_3179): single-stranded-DNA-specific exonuclease RecJ [K07462; EC 3.1.-.-]
  ssb (BTN_1512): single-stranded DNA-binding family protein [K03111]
  dnaE (BTN_1994): DNA polymerase III, alpha subunit [K02337; EC 2.7.7.7]
  dnaN (BTN_1127): DNA polymerase III, beta subunit [K02338; EC 2.7.7.7]
  dnaX (BTN_2872): DNA polymerase III, subunit gamma and tau [K02343; EC 2.7.7.7]
  holA (BTN_482): DNA polymerase III, delta subunit [K02340; EC 2.7.7.7]
  holB (BTN_2932): DNA polymerase III, delta' subunit [K02341; EC 2.7.7.7]
  BTN_120: exonuclease, DNA polymerase III, epsilon subunit family domain protein [K02342; EC 2.7.7.7]
  dnaQ (BTN_2218): DNA polymerase III, epsilon subunit [K02342; EC 2.7.7.7]
  BTN_1835: DNA polymerase III chi subunit, HolC family protein [K02339; EC 2.7.7.7]
  ligA (BTN_3061): DNA ligase, NAD-dependent [K01972; EC 6.5.1.2]
